L-threonine degradation via oxydo-reductase pathway in Microbacterium hydrocarbonoxydans

Class: Amino-acid degradation. Proteins placed by automatic annotation (unreviewed entries).

Sub-pathway: glycine from L-threonine
Step 2 of 2: glycine C-acetyltransferase (EC 2.3.1.29). Genes: kbl (SAMN04489807_1635, A0A1H4L3P3)
  glycine + acetyl-CoA = (2S)-2-amino-3-oxobutanoate + CoA [RHEA:20736]
